Organism: Microvirgula aerodenitrificans. Proteins placed by automatic annotation (unreviewed entries).

Member: dTDP-4-dehydrorhamnose 3,5-epimerase (EC 5.1.3.13). Genes: rfbC (DAI18_08405, A0A2S0P9H4)
  dTDP-4-dehydro-6-deoxy-alpha-D-glucose = dTDP-4-dehydro-beta-L-rhamnose [RHEA:16969]
Member: dTDP-4-dehydrorhamnose reductase (EC 1.1.1.133). Genes: rfbD (DAI18_08395, A0A2S0P9Q8)
  dTDP-beta-L-rhamnose + NADP(+) = dTDP-4-dehydro-beta-L-rhamnose + NADPH + H(+) [RHEA:21796]

Pathway: dTDP-L-rhamnose biosynthesis (carbohydrate biosynthesis) in Microvirgula aerodenitrificans.
